A KEGG organism pathway
Organism: Sediminibacillus dalangtanensis (Prokaryotes > Bacteria > Bacilli > Sediminibacillus)
Genes are placed on KEGG's reference pathway by orthology. The organism may not use every step.

Reactions
- Ammonia => L-Glutamine. ATP + L-Glutamate + Ammonia <=> ADP + Orthophosphate + L-Glutamine (R00253, EC 6.3.1.2). Catalysed by glutamine synthetase: glnA (ERJ70_09385).
- L-Glutamate <=> Ammonia. L-Glutamate + NAD+ + H2O <=> 2-Oxoglutarate + Ammonia + NADH + H+ (R00243, EC 1.4.1.2). Catalysed by glutamate dehydrogenase: ERJ70_10420.
- L-Glutamate <=> Ammonia. L-Glutamate + NADP+ + H2O <=> 2-Oxoglutarate + Ammonia + NADPH + H+ (R00248, EC 1.4.1.13). Catalysed by glutamate synthase (NADPH) large chain: gltB (ERJ70_09700); glutamate synthase (NADPH) small chain: gltD (ERJ70_09705).
- L-Glutamine => L-Glutamate. 2 L-Glutamate + NADP+ <=> L-Glutamine + 2-Oxoglutarate + NADPH + H+ (R00114, EC 1.4.1.13). Catalysed by glutamate synthase (NADPH) large chain: gltB; glutamate synthase (NADPH) small chain: gltD.
- CO2 => HCO3-. HCO3- + H+ <=> CO2 + H2O (R10092, EC 4.2.1.1). Catalysed by carbonic anhydrase: ERJ70_04000, ERJ70_05895; carbonic anhydrase: ERJ70_13040.

Name of this pathway: Nitrogen metabolism - Sediminibacillus dalangtanensis
KEGG pathway sedd00910
Class: Metabolism > Energy metabolism

The biological process of the nitrogen cycle is a complex interplay among different microorganisms catalyzing different reactions, where nitrogen is found in various oxidation states ranging from +5 in nitrate to -3 in ammonia. The core nitrogen cycle involves four reduction pathways and two oxidation pathways. Nitrogen fixation is the process of reducing atmospheric molecular nitrogen to ammonia, a biologically useful reduced form incorporated into amino acids and other vital compounds. The ability of fixing atmospheric nitrogen by the nitrogenase enzyme complex is present in restricted prokaryotes (diazotrophs). The other reduction pathways are assimilatory nitrate reduction and dissimilatory nitrate reduction both for conversion to ammonia, and denitrification. Denitrification is a respiration in which nitrate or nitrite is reduced as a terminal electron acceptor under low oxygen or anoxic conditions, producing gaseous nitrogen compounds (N2, NO and N2O) to the atmosphere. The two oxidation pathways are nitrification and anaerobic ammonium oxidation (anammox). Nitrification is the oxidation of ammonia (NH3) with oxygen into nitrite followed by the oxidation of nitrite into nitrate. The first step is performed by ammonia-oxidizing microorganisms (e.g., Nitrosomonas and Nitrosococcus) and the second step by nitrite-oxidizing microorganisms (e.g., Nitrobacter). Anammox is a biochemical process of oxidizing ammonium (NH4+) into dinitrogen gas (N2) using nitrite as an electron acceptor. It occurs in the anammoxosome, a membrane bound compartment inside the cytoplasm, of anammox bacteria (e.g., Planctomycetes).
